Pathway: Folate biosynthesis - Actinoallomurus sp. NBC_01490
KEGG pathway actq00790
Organism: Actinoallomurus sp. NBC_01490 (Prokaryotes > Bacteria > Actinomycetota > Actinoallomurus)
Genes are placed on KEGG's reference pathway by orthology. The organism may not use every step.
Class: Metabolism > Metabolism of cofactors and vitamins

[Tetrahydrofolate biosynthesis, GTP => THF (module M00126, complete in this genome)]
Step 1: GTP => Formamidopyrimidine nucleoside triphosphate. GTP + H2O <=> Formamidopyrimidine nucleoside triphosphate (R00428, EC 3.5.4.16). Catalysed by GTP cyclohydrolase IA: OG417_20630, folE (OG417_50045), folE (OG417_52110).
Step 2: Formamidopyrimidine nucleoside triphosphate => 2,5-Diaminopyrimidine nucleoside triphosphate. Formamidopyrimidine nucleoside triphosphate + H2O <=> 2,5-Diaminopyrimidine nucleoside triphosphate + Formate (R05046, EC 3.5.4.16). Catalysed by GTP cyclohydrolase IA: OG417_20630, folE.
Step 3: 2,5-Diaminopyrimidine nucleoside triphosphate <=> 2,5-Diamino-6-(5'-triphosphoryl-3',4'-trihydroxy-2'-oxopentyl)-amino-4-oxopyrimidine (R05048, EC 3.5.4.16). Catalysed by GTP cyclohydrolase IA: OG417_20630, folE.
Step 4: 2,5-Diamino-6-(5'-triphosphoryl-3',4'-trihydroxy-2'-oxopentyl)-amino-4-oxopyrimidine => 7,8-Dihydroneopterin 3'-triphosphate. 7,8-Dihydroneopterin 3'-triphosphate + H2O <=> 2,5-Diamino-6-(5'-triphosphoryl-3',4'-trihydroxy-2'-oxopentyl)-amino-4-oxopyrimidine (R04639, EC 3.5.4.16). Catalysed by GTP cyclohydrolase IA: OG417_20630, folE.
Step 5: 7,8-Dihydroneopterin 3'-triphosphate => Dihydroneopterin phosphate. Reaction R04638. No gene is listed for this step.
Step 6: Dihydroneopterin phosphate => 7,8-Dihydroneopterin. Reaction R04621. No gene is listed for this step.
  Alternative to steps 5-6: 7,8-Dihydroneopterin 3'-triphosphate => 7,8-Dihydroneopterin. 7,8-Dihydroneopterin 3'-triphosphate + 3 H2O <=> 7,8-Dihydroneopterin + 3 Orthophosphate (R04620, EC 3.1.3.1). Catalysed by alkaline phosphatase: phoA (OG417_12275); alkaline phosphatase D: OG417_06005, OG417_39390.
Step 7: 7,8-Dihydroneopterin => 6-(Hydroxymethyl)-7,8-dihydropterin. 7,8-Dihydroneopterin <=> Glycolaldehyde + 6-(Hydroxymethyl)-7,8-dihydropterin (R03504, EC 4.1.2.25). Catalysed by 7,8-dihydroneopterin aldolase/epimerase/oxygenase: folB (OG417_50025).
Step 8: 6-(Hydroxymethyl)-7,8-dihydropterin => 6-Hydroxymethyl-7,8-dihydropterin diphosphate. ATP + 6-(Hydroxymethyl)-7,8-dihydropterin <=> AMP + 6-Hydroxymethyl-7,8-dihydropterin diphosphate (R03503, EC 2.7.6.3). Catalysed by 2-amino-4-hydroxy-6-hydroxymethyldihydropteridine diphosphokinase: folK (OG417_50020).
Step 9: From the product of step 7: 6-(Hydroxymethyl)-7,8-dihydropterin => Dihydropteroate. 6-(Hydroxymethyl)-7,8-dihydropterin + 4-Aminobenzoate <=> Dihydropteroate + H2O (R03066, EC 2.5.1.15). Catalysed by dihydropteroate synthase: folP (OG417_09435), folP (OG417_21120), folP (OG417_50035).
Step 10: From the product of step 8: 6-Hydroxymethyl-7,8-dihydropterin diphosphate => Dihydropteroate. 6-Hydroxymethyl-7,8-dihydropterin diphosphate + 4-Aminobenzoate <=> Diphosphate + Dihydropteroate (R03067, EC 2.5.1.15). Catalysed by dihydropteroate synthase: folP.
Step 11: Dihydropteroate => Dihydrofolate. ATP + Dihydropteroate + L-Glutamate <=> ADP + Orthophosphate + Dihydrofolate (R02237, EC 6.3.2.12, 6.3.2.17). Catalysed by dihydrofolate synthase / folylpolyglutamate synthase: OG417_41960, OG417_41965.
Step 12: Dihydrofolate <=> Tetrahydrofolate. Tetrahydrofolate + NAD+ <=> Dihydrofolate + NADH + H+ (R00936, EC 1.5.1.3). Catalysed by dihydrofolate reductase: OG417_08635. Alternatively: Tetrahydrofolate + NADP+ <=> Dihydrofolate + NADPH + H+ (R00939, EC 1.5.1.3). Catalysed by dihydrofolate reductase: OG417_08635.

[PreQ1 biosynthesis, GTP => 7-Aminomethyl-7-deazaguanine (module M00988, partly present)]
Step 1: GTP => Formamidopyrimidine nucleoside triphosphate. Reaction R00428 (OG417_20630, folE), as in step 1 of module M00126.
Step 2: Formamidopyrimidine nucleoside triphosphate => 2,5-Diaminopyrimidine nucleoside triphosphate. Reaction R05046 (OG417_20630, folE), as in step 2 of module M00126.
Step 3: 2,5-Diaminopyrimidine nucleoside triphosphate => 2,5-Diamino-6-(5'-triphosphoryl-3',4'-trihydroxy-2'-oxopentyl)-amino-4-oxopyrimidine. Reaction R05048 (OG417_20630, folE), as in step 3 of module M00126.
Step 4: 2,5-Diamino-6-(5'-triphosphoryl-3',4'-trihydroxy-2'-oxopentyl)-amino-4-oxopyrimidine => 7,8-Dihydroneopterin 3'-triphosphate. Reaction R04639 (OG417_20630, folE), as in step 4 of module M00126.
Step 5: 7,8-Dihydroneopterin 3'-triphosphate => 6-Carboxy-5,6,7,8-tetrahydropterin. 7,8-Dihydroneopterin 3'-triphosphate + H2O <=> 6-Carboxy-5,6,7,8-tetrahydropterin + Acetaldehyde + Triphosphate (R09959, EC 4.1.2.50). Catalysed by 6-pyruvoyltetrahydropterin/6-carboxytetrahydropterin synthase: OG417_45185.
Step 6: 6-Carboxy-5,6,7,8-tetrahydropterin => 7-Carboxy-7-carbaguanine. 6-Carboxy-5,6,7,8-tetrahydropterin <=> 7-Carboxy-7-carbaguanine + Ammonia (R10002, EC 4.3.99.3). Catalysed by 7-carboxy-7-deazaguanine synthase: OG417_45180.
Step 7: 7-Carboxy-7-carbaguanine => 7-Cyano-7-carbaguanine. 2 ATP + Ammonia + 7-Carboxy-7-carbaguanine <=> 2 AMP + 2 Diphosphate + 7-Cyano-7-carbaguanine (R09978, EC 6.3.4.20). Catalysed by 7-cyano-7-deazaguanine synthase: queC (OG417_45190).
Step 8: 7-Cyano-7-carbaguanine => 7-Aminomethyl-7-carbaguanine. Reaction R07605. No gene is listed for this step.

[Molybdenum cofactor biosynthesis, GTP => molybdenum cofactor (module M00880, partly present)]
Step 1: GTP => (8S)-3',8-Cyclo-7,8-dihydroguanosine 5'-triphosphate. GTP + S-Adenosyl-L-methionine + Reduced acceptor <=> (8S)-3',8-Cyclo-7,8-dihydroguanosine 5'-triphosphate + 5'-Deoxyadenosine + L-Methionine + Acceptor (R09394, EC 4.1.99.22). Catalysed by GTP 3',8-cyclase: moaA (OG417_28065).
Step 2: (8S)-3',8-Cyclo-7,8-dihydroguanosine 5'-triphosphate => Precursor Z. (8S)-3',8-Cyclo-7,8-dihydroguanosine 5'-triphosphate + H2O <=> Precursor Z + Diphosphate (R11372, EC 4.6.1.17). Catalysed by cyclic pyranopterin monophosphate synthase: moaC (OG417_44400).
Step 3: Precursor Z => Molybdopterin. Precursor Z + 2 Thiocarboxy-[sulfur-carrier protein] <=> Molybdopterin + 2 Sulfur-carrier protein (R09395, EC 2.8.1.12). Catalysed by molybdopterin synthase catalytic subunit: OG417_42035.
Step 4: Molybdopterin => Adenylated molybdopterin. Reaction R09726. No gene is listed for this step.
Step 5: Adenylated molybdopterin => Molybdoenzyme molybdenum cofactor. Adenylated molybdopterin + Molybdate <=> Molybdoenzyme molybdenum cofactor + AMP + H2O (R09735, EC 2.10.1.1). Catalysed by molybdopterin molybdotransferase: OG417_27610, OG417_44405.

[Further reactions]
  GTP => 2,5-Diamino-6-(5-phospho-D-ribosylamino)pyrimidin-4(3H)-one. GTP + 4 H2O <=> Formate + 2,5-Diamino-6-(5-phospho-D-ribosylamino)pyrimidin-4(3H)-one + 2 Orthophosphate (R00425, EC 3.5.4.25). Catalysed by 3,4-dihydroxy 2-butanone 4-phosphate synthase / GTP cyclohydrolase II: OG417_19955.
  7,8-Dihydroneopterin 3'-triphosphate => 6-Pyruvoyltetrahydropterin. 7,8-Dihydroneopterin 3'-triphosphate <=> 6-Pyruvoyltetrahydropterin + Triphosphate (R04286, EC 4.2.3.12). Catalysed by 6-pyruvoyltetrahydropterin/6-carboxytetrahydropterin synthase: OG417_45185.
  7,8-Dihydroneopterin => 7,8-Dihydroxanthopterin. 7,8-Dihydroneopterin + Oxygen <=> 7,8-Dihydroxanthopterin + Formate + Glycolaldehyde (R11037, EC 1.13.11.81). Catalysed by 7,8-dihydroneopterin aldolase/epimerase/oxygenase: folB.
  7,8-Dihydroneopterin <=> 7,8-Dihydromonapterin (R11073, EC 5.1.99.8). Catalysed by 7,8-dihydroneopterin aldolase/epimerase/oxygenase: folB.
  4-(beta-D-Ribofuranosyl)aniline 5'-phosphate + 6-Hydroxymethyl-7,8-dihydropterin diphosphate => N-[(7,8-Dihydropterin-6-yl)methyl]-4-(beta-D-ribofuranosyl)aniline 5'-phosphate. 6-Hydroxymethyl-7,8-dihydropterin diphosphate + 4-(beta-D-Ribofuranosyl)aniline 5'-phosphate <=> N-[(7,8-Dihydropterin-6-yl)methyl]-4-(beta-D-ribofuranosyl)aniline 5'-phosphate + Diphosphate (R10339, EC 2.5.1.105). Catalysed by 7,8-dihydropterin-6-yl-methyl-4-(beta-D-ribofuranosyl)aminobenzene 5'-phosphate synthase: OG417_39715.
  Dihydrofolate <=> Folate. Dihydrofolate + NAD+ <=> Folate + NADH + H+ (R02235, EC 1.5.1.3). Catalysed by dihydrofolate reductase: OG417_08635.
  Folate => Tetrahydrofolate. Tetrahydrofolate + 2 NAD+ <=> Folate + 2 NADH + 2 H+ (R00937, EC 1.5.1.3). Catalysed by dihydrofolate reductase: OG417_08635.
  Tetrahydrofolate <=> THF-L-glutamate. ATP + Tetrahydrofolate + L-Glutamate <=> ADP + Orthophosphate + THF-L-glutamate (R00942, EC 6.3.2.17). Catalysed by dihydrofolate synthase / folylpolyglutamate synthase: OG417_41960, OG417_41965.
  Folate => Tetrahydrofolate. Tetrahydrofolate + 2 NADP+ <=> Folate + 2 NADPH + 2 H+ (R00940, EC 1.5.1.3). Catalysed by dihydrofolate reductase: OG417_08635.
  Dihydrofolate <=> Folate. Dihydrofolate + NADP+ <=> Folate + NADPH + H+ (R02236, EC 1.5.1.3). Catalysed by dihydrofolate reductase: OG417_08635.
  4a-Hydroxytetrahydrobiopterin => Dihydrobiopterin. 4a-Hydroxytetrahydrobiopterin <=> Dihydrobiopterin + H2O (R04734, EC 4.2.1.96). Catalysed by 4a-hydroxytetrahydrobiopterin dehydratase: OG417_17155, OG417_41380.
  7,8-Dihydrobiopterin => Tetrahydrobiopterin. Tetrahydrobiopterin + NADP+ <=> 7,8-Dihydrobiopterin + NADPH + H+ (R11765, EC 1.5.1.3). Catalysed by dihydrofolate reductase: OG417_08635.
  Chorismate => 4-Amino-4-deoxychorismate. Chorismate + L-Glutamine <=> 4-Amino-4-deoxychorismate + L-Glutamate (R01716, EC 2.6.1.85). Catalysed by para-aminobenzoate synthetase component II: OG417_02305; para-aminobenzoate synthetase component I: OG417_25600.
  THF-polyglutamate <=> THF-polyglutamate. ATP + THF-polyglutamate(n) + L-Glutamate <=> ADP + Orthophosphate + THF-polyglutamate(n+1) (R04241, EC 6.3.2.17). Catalysed by dihydrofolate synthase / folylpolyglutamate synthase: OG417_41960, OG417_41965.

[Modules complete in this genome]
  Tetrahydrofolate biosynthesis, GTP => THF (M00126)
